Carbon fixation in photosynthetic organisms - Allochromatium vinosum
KEGG pathway alv00710
Organism: Allochromatium vinosum (Prokaryotes > Bacteria > other Gammaproteobacteria > Allochromatium)
Derived from the reference map by orthology, which does not show that the pathway is active here.
Class: Metabolism > Energy metabolism

[Reductive pentose phosphate cycle (Calvin cycle) (module M00165, complete in this genome)]
1. CO2 + D-Ribulose 1,5-bisphosphate => 3-Phospho-D-glycerate. D-Ribulose 1,5-bisphosphate + CO2 + H2O <=> 2 3-Phospho-D-glycerate (R00024, EC 4.1.1.39). Catalysed by ribulose-bisphosphate carboxylase large chain: Alvin_1365, Alvin_2545, Alvin_2750; ribulose-bisphosphate carboxylase small chain: Alvin_1366, Alvin_2749, Alvin_2751.
2. 3-Phospho-D-glycerate => 3-Phospho-D-glyceroyl phosphate. ATP + 3-Phospho-D-glycerate <=> ADP + 3-Phospho-D-glyceroyl phosphate (R01512, EC 2.7.2.3). Catalysed by phosphoglycerate kinase: Alvin_0314.
3. 3-Phospho-D-glyceroyl phosphate => D-Glyceraldehyde 3-phosphate. D-Glyceraldehyde 3-phosphate + Orthophosphate + NAD+ <=> 3-Phospho-D-glyceroyl phosphate + NADH + H+ (R01061, EC 1.2.1.12). Catalysed by glyceraldehyde 3-phosphate dehydrogenase (phosphorylating): Alvin_0315.
4. D-Glyceraldehyde 3-phosphate <=> Glycerone phosphate (R01015, EC 5.3.1.1). Catalysed by triosephosphate isomerase (TIM): Alvin_2432.
5. D-Glyceraldehyde 3-phosphate + Glycerone phosphate => D-Fructose 1,6-bisphosphate. D-Fructose 1,6-bisphosphate <=> Glycerone phosphate + D-Glyceraldehyde 3-phosphate (R01068, EC 4.1.2.13). Catalysed by fructose-bisphosphate aldolase, class II: Alvin_0312.
6. D-Fructose 1,6-bisphosphate => D-Fructose 6-phosphate. D-Fructose 1,6-bisphosphate + H2O <=> D-Fructose 6-phosphate + Orthophosphate (R00762, EC 3.1.3.11). Catalysed by fructose-1,6-bisphosphatase I: Alvin_0677.
7. D-Fructose 6-phosphate + D-Glyceraldehyde 3-phosphate <=> D-Erythrose 4-phosphate + D-Xylulose 5-phosphate (R01067, EC 2.2.1.1). Catalysed by transketolase: Alvin_0316.
8. D-Erythrose 4-phosphate + Glycerone phosphate => Sedoheptulose 1,7-bisphosphate. Sedoheptulose 1,7-bisphosphate <=> Glycerone phosphate + D-Erythrose 4-phosphate (R01829, EC 4.1.2.13). Catalysed by fructose-bisphosphate aldolase, class II: Alvin_0312.
9. From the product of step 7: D-Erythrose 4-phosphate + D-Fructose 6-phosphate => Sedoheptulose 7-phosphate + D-Glyceraldehyde 3-phosphate. Sedoheptulose 7-phosphate + D-Glyceraldehyde 3-phosphate <=> D-Erythrose 4-phosphate + D-Fructose 6-phosphate (R08575, EC 2.2.1.2). Catalysed by transaldolase: Alvin_2311.
10. From the product of step 8: Sedoheptulose 1,7-bisphosphate => Sedoheptulose 7-phosphate. Reaction R01845. No gene is listed for this step.
11. Sedoheptulose 7-phosphate + D-Glyceraldehyde 3-phosphate <=> D-Ribose 5-phosphate + D-Xylulose 5-phosphate (R01641, EC 2.2.1.1). Catalysed by transketolase: Alvin_0316.
12. D-Ribose 5-phosphate <=> D-Ribulose 5-phosphate (R01056, EC 5.3.1.6). Catalysed by ribose 5-phosphate isomerase A: Alvin_2900.
13. From the product of step 11: D-Xylulose 5-phosphate => D-Ribulose 5-phosphate. D-Ribulose 5-phosphate <=> D-Xylulose 5-phosphate (R01529, EC 5.1.3.1). Catalysed by ribulose-phosphate 3-epimerase: Alvin_0272.
14. D-Ribulose 5-phosphate => D-Ribulose 1,5-bisphosphate. ATP + D-Ribulose 5-phosphate <=> ADP + D-Ribulose 1,5-bisphosphate (R01523, EC 2.7.1.19). Catalysed by phosphoribulokinase: Alvin_0562.

[CAM (Crassulacean acid metabolism), light (module M00169, complete in this genome)]
1. (S)-Malate <=> Pyruvate + CO2. (S)-Malate + NADP+ <=> Pyruvate + CO2 + NADPH + H+ (R00216, EC 1.1.1.40). Catalysed by malate dehydrogenase (oxaloacetate-decarboxylating)(NADP+): Alvin_3051.
2. Pyruvate => Phosphoenolpyruvate. ATP + Pyruvate + Orthophosphate <=> AMP + Phosphoenolpyruvate + Diphosphate (R00206, EC 2.7.9.1). Catalysed by pyruvate, orthophosphate dikinase: Alvin_2105.

[C4-dicarboxylic acid cycle, phosphoenolpyruvate carboxykinase type (module M00170, partly present)]
1. Phosphoenolpyruvate => Oxaloacetate. Orthophosphate + Oxaloacetate <=> H2O + Phosphoenolpyruvate + CO2 (R00345, EC 4.1.1.31). Catalysed by phosphoenolpyruvate carboxylase: Alvin_2986.
2. Oxaloacetate <=> L-Aspartate. Reaction R00355. No gene is listed for this step.
3. L-Aspartate <=> Oxaloacetate. Reaction R00355. No gene is listed for this step.
4. Oxaloacetate => Phosphoenolpyruvate. ATP + Oxaloacetate <=> ADP + Phosphoenolpyruvate + CO2 (R00341, EC 4.1.1.49). Catalysed by phosphoenolpyruvate carboxykinase (ATP): Alvin_1133.

[Modules complete in this genome]
- Reductive pentose phosphate cycle (Calvin cycle) (M00165)
- CAM (Crassulacean acid metabolism), light (M00169)
